Glutathione biosynthesis in Vibrio mytili

Class: Sulfur metabolism. Proteins placed by automatic annotation (unreviewed entries).

Sub-pathway: glutathione from L-cysteine and L-glutamate
Step 1 of 2: glutamate--cysteine ligase (EC 6.3.2.2). Genes: gshA (SU60_11555, A0A0C3E8T1)
  L-cysteine + L-glutamate + ATP = gamma-L-glutamyl-L-cysteine + ADP + phosphate + H(+) [RHEA:13285]
Step 2 of 2: glutathione synthase (EC 6.3.2.3). Genes: gshB (SU60_09460, A0A0C3HSF1)
  gamma-L-glutamyl-L-cysteine + glycine + ATP = glutathione + ADP + phosphate + H(+) [RHEA:13557]
